L-valine biosynthesis in Bacteroides pyogenes

Class: Amino-acid biosynthesis. Proteins placed by automatic annotation (unreviewed entries).

Sub-pathway: L-valine from pyruvate
Step 1 of 4: acetolactate synthase (EC 2.2.1.6). Genes: ilvB (FNJ60_02865, A0A5D3EFZ4), ilvN (FNJ60_02870, A0A5D3ETZ7)
  2 pyruvate + H(+) = (2S)-2-acetolactate + CO2 [RHEA:25249]
Step 3 of 4: dihydroxy-acid dehydratase (EC 4.2.1.9). Genes: ilvD (FNJ60_02860, A0A5D3EHQ1)
  (2R)-2,3-dihydroxy-3-methylbutanoate = 3-methyl-2-oxobutanoate + H2O [RHEA:24809]
  (2R,3R)-2,3-dihydroxy-3-methylpentanoate = (S)-3-methyl-2-oxopentanoate + H2O [RHEA:27694]
Step 4 of 4: branched-chain-amino-acid transaminase (EC 2.6.1.42). Genes: FNJ60_00060 (A0A5D3EJ54)
  L-leucine + 2-oxoglutarate = 4-methyl-2-oxopentanoate + L-glutamate [RHEA:18321]
  L-isoleucine + 2-oxoglutarate = (S)-3-methyl-2-oxopentanoate + L-glutamate [RHEA:24801]
  L-valine + 2-oxoglutarate = 3-methyl-2-oxobutanoate + L-glutamate [RHEA:24813]

Not placed at a step:
Other members. Genes: ilvC (FNJ60_02880, A0A5D3ET96)
